Metabolism of xenobiotics by cytochrome P450 - Dinoponera quadriceps
KEGG pathway dqu00980
Organism: Dinoponera quadriceps (Eukaryotes > Animals > Insects > Hymenoptera)
Genes are placed on KEGG's reference pathway by orthology. The organism may not use every step.
Class: Metabolism > Xenobiotics biodegradation and metabolism

Reactions
(1R,2S)-Naphthalene 1,2-oxide => (1R)-Hydroxy-(2R)-glutathionyl-1,2-dihydronaphthalene. (1R,2S)-Naphthalene 1,2-oxide + Glutathione <=> (1R)-Hydroxy-(2R)-glutathionyl-1,2-dihydronaphthalene (R07002, EC 2.5.1.18). Catalysed by glutathione S-transferase: gfzf (106748522), 106750101, 106746856, 106745584, 106746735, 106746736, 106746737; prostaglandin-H2 D-isomerase / glutathione transferase: 106743045, 106743046, 106743047, 106744499.
1,2-Dihydronaphthalene-1,2-diol => Naphthalene-1,2-diol. 1,2-Dihydronaphthalene-1,2-diol + NADP+ <=> Naphthalene-1,2-diol + NADPH + H+ (R07015, EC 1.3.1.20). Catalysed by dihydrodiol dehydrogenase / D-xylose 1-dehydrogenase (NADP): 106741522.
(1S,2R)-Naphthalene 1,2-oxide => (1R)-Glutathionyl-(2R)-hydroxy-1,2-dihydronaphthalene. (1S,2R)-Naphthalene 1,2-oxide + Glutathione <=> (1R)-Glutathionyl-(2R)-hydroxy-1,2-dihydronaphthalene (R07003, EC 2.5.1.18). Catalysed by glutathione S-transferase: gfzf, 106750101, 106746856, 106745584, 106746735, 106746736, 106746737; prostaglandin-H2 D-isomerase / glutathione transferase: 106743045, 106743046, 106743047, 106744499.
(1S,2R)-Naphthalene 1,2-oxide => (1S)-Hydroxy-(2S)-glutathionyl-1,2-dihydronaphthalene. (1S,2R)-Naphthalene 1,2-oxide + Glutathione <=> (1S)-Hydroxy-(2S)-glutathionyl-1,2-dihydronaphthalene (R07004, EC 2.5.1.18). Catalysed by glutathione S-transferase: gfzf, 106750101, 106746856, 106745584, 106746735, 106746736, 106746737; prostaglandin-H2 D-isomerase / glutathione transferase: 106743045, 106743046, 106743047, 106744499.
1-Nitronaphthalene-7,8-oxide => 1-Nitro-7-hydroxy-8-glutathionyl-7,8-dihydronaphthalene. 1-Nitronaphthalene-7,8-oxide + Glutathione <=> 1-Nitro-7-hydroxy-8-glutathionyl-7,8-dihydronaphthalene (R07023, EC 2.5.1.18). Catalysed by glutathione S-transferase: gfzf, 106750101, 106746856, 106745584, 106746735, 106746736, 106746737; prostaglandin-H2 D-isomerase / glutathione transferase: 106743045, 106743046, 106743047, 106744499.
1-Nitronaphthalene-7,8-oxide => 1-Nitro-7-glutathionyl-8-hydroxy-7,8-dihydronaphthalene. 1-Nitronaphthalene-7,8-oxide + Glutathione <=> 1-Nitro-7-glutathionyl-8-hydroxy-7,8-dihydronaphthalene (R07024, EC 2.5.1.18). Catalysed by glutathione S-transferase: gfzf, 106750101, 106746856, 106745584, 106746735, 106746736, 106746737; prostaglandin-H2 D-isomerase / glutathione transferase: 106743045, 106743046, 106743047, 106744499.
1-Nitronaphthalene-5,6-oxide => 1-Nitro-5-hydroxy-6-glutathionyl-5,6-dihydronaphthalene. 1-Nitronaphthalene-5,6-oxide + Glutathione <=> 1-Nitro-5-hydroxy-6-glutathionyl-5,6-dihydronaphthalene (R07025, EC 2.5.1.18). Catalysed by glutathione S-transferase: gfzf, 106750101, 106746856, 106745584, 106746735, 106746736, 106746737; prostaglandin-H2 D-isomerase / glutathione transferase: 106743045, 106743046, 106743047, 106744499.
1-Nitronaphthalene-5,6-oxide => 1-Nitro-5-glutathionyl-6-hydroxy-5,6-dihydronaphthalene. 1-Nitronaphthalene-5,6-oxide + Glutathione <=> 1-Nitro-5-glutathionyl-6-hydroxy-5,6-dihydronaphthalene (R07026, EC 2.5.1.18). Catalysed by glutathione S-transferase: gfzf, 106750101, 106746856, 106745584, 106746735, 106746736, 106746737; prostaglandin-H2 D-isomerase / glutathione transferase: 106743045, 106743046, 106743047, 106744499.
Bromobenzene-3,4-oxide => 3,4-Dihydro-3-hydroxy-4-S-glutathionyl bromobenzene. Bromobenzene-3,4-oxide + Glutathione <=> 3,4-Dihydro-3-hydroxy-4-S-glutathionyl bromobenzene (R07069, EC 2.5.1.18). Catalysed by glutathione S-transferase: gfzf, 106750101, 106746856, 106745584, 106746735, 106746736, 106746737; prostaglandin-H2 D-isomerase / glutathione transferase: 106743045, 106743046, 106743047, 106744499.
Bromobenzene-2,3-oxide => 2,3-Dihydro-2-S-glutathionyl-3-hydroxy bromobenzene. Bromobenzene-2,3-oxide + Glutathione <=> 2,3-Dihydro-2-S-glutathionyl-3-hydroxy bromobenzene (R07070, EC 2.5.1.18). Catalysed by glutathione S-transferase: gfzf, 106750101, 106746856, 106745584, 106746735, 106746736, 106746737; prostaglandin-H2 D-isomerase / glutathione transferase: 106743045, 106743046, 106743047, 106744499.
Benzo[a]pyrene-7,8-dihydrodiol => 7,8-Dihydro-7-hydroxy-8-S-glutathionyl-benzo[a]pyrene. Benzo[a]pyrene-7,8-dihydrodiol + Glutathione <=> 7,8-Dihydro-7-hydroxy-8-S-glutathionyl-benzo[a]pyrene + H2O (R07084, EC 2.5.1.18). Catalysed by glutathione S-transferase: gfzf, 106750101, 106746856, 106745584, 106746735, 106746736, 106746737; prostaglandin-H2 D-isomerase / glutathione transferase: 106743045, 106743046, 106743047, 106744499.
Benzo[a]pyrene-4,5-oxide => 4,5-Dihydro-4-hydroxy-5-S-glutathionyl-benzo[a]pyrene. Benzo[a]pyrene-4,5-oxide + Glutathione <=> 4,5-Dihydro-4-hydroxy-5-S-glutathionyl-benzo[a]pyrene (R07083, EC 2.5.1.18). Catalysed by glutathione S-transferase: gfzf, 106750101, 106746856, 106745584, 106746735, 106746736, 106746737; prostaglandin-H2 D-isomerase / glutathione transferase: 106743045, 106743046, 106743047, 106744499.
2,2-Dichloroacetaldehyde => S-(2,2-Dichloro-1-hydroxy)ethyl glutathione. 2,2-Dichloroacetaldehyde + Glutathione <=> S-(2,2-Dichloro-1-hydroxy)ethyl glutathione (R07091, EC 2.5.1.18). Catalysed by glutathione S-transferase: gfzf, 106750101, 106746856, 106745584, 106746735, 106746736, 106746737; prostaglandin-H2 D-isomerase / glutathione transferase: 106743045, 106743046, 106743047, 106744499.
1,1-Dichloroethylene epoxide => 2-(S-Glutathionyl)acetyl chloride. 1,1-Dichloroethylene epoxide + Glutathione <=> 2-(S-Glutathionyl)acetyl chloride + Hydrochloric acid (R07092, EC 2.5.1.18). Catalysed by glutathione S-transferase: gfzf, 106750101, 106746856, 106745584, 106746735, 106746736, 106746737; prostaglandin-H2 D-isomerase / glutathione transferase: 106743045, 106743046, 106743047, 106744499.
2-(S-Glutathionyl)acetyl chloride => 2-(S-Glutathionyl)acetyl glutathione. 2-(S-Glutathionyl)acetyl chloride + Glutathione <=> 2-(S-Glutathionyl)acetyl glutathione + Hydrochloric acid (R07094, EC 2.5.1.18). Catalysed by glutathione S-transferase: gfzf, 106750101, 106746856, 106745584, 106746735, 106746736, 106746737; prostaglandin-H2 D-isomerase / glutathione transferase: 106743045, 106743046, 106743047, 106744499.
Chloroacetyl chloride => S-(2-Chloroacetyl)glutathione. Chloroacetyl chloride + Glutathione <=> S-(2-Chloroacetyl)glutathione + Hydrochloric acid (R07093, EC 2.5.1.18). Catalysed by glutathione S-transferase: gfzf, 106750101, 106746856, 106745584, 106746735, 106746736, 106746737; prostaglandin-H2 D-isomerase / glutathione transferase: 106743045, 106743046, 106743047, 106744499.
Chloral hydrate => Trichloroethanol. Chloral hydrate + NADH + H+ <=> Trichloroethanol + NAD+ + H2O (R07105, EC 1.1.1.1). Catalysed by S-(hydroxymethyl)glutathione dehydrogenase / alcohol dehydrogenase: Fdh (106741466).
Trichloroethanol <=> Trichloroethanol glucuronide. Trichloroethanol + UDP-glucuronate <=> Trichloroethanol glucuronide + UDP (R07106, EC 2.4.1.17). Catalysed by glucuronosyltransferase: 106748436, 106748351, 106748363, 106748388, 106747134, 106746262, 106750092, 106744742, 106748067, Ugt301D1 (106741018), 106748128, 106751421, 106747107, 106747115, 106747891, 106748314, 106752130.
Trichloroethene => S-(1,2-Dichlorovinyl)glutathione. Trichloroethene + Glutathione <=> S-(1,2-Dichlorovinyl)glutathione + Hydrochloric acid (R07100, EC 2.5.1.18). Catalysed by glutathione S-transferase: gfzf, 106750101, 106746856, 106745584, 106746735, 106746736, 106746737; prostaglandin-H2 D-isomerase / glutathione transferase: 106743045, 106743046, 106743047, 106744499.
2-Bromoacetaldehyde => S-(Formylmethyl)glutathione. 2-Bromoacetaldehyde + Glutathione <=> S-(Formylmethyl)glutathione + Hydrobromic acid (R07116, EC 2.5.1.18). Catalysed by glutathione S-transferase: gfzf, 106750101, 106746856, 106745584, 106746735, 106746736, 106746737; prostaglandin-H2 D-isomerase / glutathione transferase: 106743045, 106743046, 106743047, 106744499.
1,2-Dibromoethane => Glutathione episulfonium ion. 1,2-Dibromoethane + Glutathione + H+ <=> Glutathione episulfonium ion + 2 Hydrobromic acid (R07113, EC 2.5.1.18). Catalysed by glutathione S-transferase: gfzf, 106750101, 106746856, 106745584, 106746735, 106746736, 106746737; prostaglandin-H2 D-isomerase / glutathione transferase: 106743045, 106743046, 106743047, 106744499.
Aflatoxin B1-exo-8,9-epoxide => Aflatoxin B1exo-8,9-epoxide-GSH. Aflatoxin B1-exo-8,9-epoxide + Glutathione <=> Aflatoxin B1exo-8,9-epoxide-GSH (R09409, EC 2.5.1.18). Catalysed by glutathione S-transferase: gfzf, 106750101, 106746856, 106745584, 106746735, 106746736, 106746737; prostaglandin-H2 D-isomerase / glutathione transferase: 106743045, 106743046, 106743047, 106744499.
4-(N-Nitrosomethylamino)-1-(3-pyridyl)-1-butanone => 4-(Methylnitrosamino)-1-(3-pyridyl)-1-butanol. 4-(N-Nitrosomethylamino)-1-(3-pyridyl)-1-butanone + NADPH + H+ <=> 4-(Methylnitrosamino)-1-(3-pyridyl)-1-butanol + NADP+ (R09420, EC 1.1.1.184). Catalysed by carbonyl reductase 1: 106748457.
Links 4-(Methylnitrosamino)-1-(3-pyridyl)-1-butanol and 4-(Methylnitrosamino)-1-(3-pyridyl)-1-butanol glucuronide. 4-(Methylnitrosamino)-1-(3-pyridyl)-1-butanol + UDP-glucuronate <=> 4-(Methylnitrosamino)-1-(3-pyridyl)-1-butanol glucuronide + UDP (R09426, EC 2.4.1.17). Catalysed by glucuronosyltransferase: 106748436, 106748351, 106748363, 106748388, 106747134, 106746262, 106750092, 106744742, 106748067, Ugt301D1, 106748128, 106751421, 106747107, 106747115, 106747891, 106748314, 106752130.
Links 4-(Methylnitrosamino)-1-(3-pyridyl)-1-butanol and NNAL-N-glucuronide. 4-(Methylnitrosamino)-1-(3-pyridyl)-1-butanol + UDP-glucuronate <=> NNAL-N-glucuronide + UDP (R09427, EC 2.4.1.17). Catalysed by glucuronosyltransferase: 106748436, 106748351, 106748363, 106748388, 106747134, 106746262, 106750092, 106744742, 106748067, Ugt301D1, 106748128, 106751421, 106747107, 106747115, 106747891, 106748314, 106752130.
